Glycerol degradation via glycerol kinase pathway in Alteribacter lacisalsi

Class: Polyol metabolism. Proteins placed by automatic annotation (unreviewed entries).

Sub-pathway: sn-glycerol 3-phosphate from glycerol
Step 1 of 1: glycerol kinase (EC 2.7.1.30). Genes: glpK (CR205_02685, A0A2W0HBZ2), glpK (CR205_10715, A0A2W0HCT4)
  glycerol + ATP = sn-glycerol 3-phosphate + ADP + H(+) [RHEA:21644]

Sub-pathway: glycerone phosphate from sn-glycerol 3-phosphate (anaerobic route)
Step 1 of 1: glycerol-3-phosphate dehydrogenase (EC 1.1.5.3). Genes: CR205_10710 (A0A2W0HDL9)
  a quinone + sn-glycerol 3-phosphate = dihydroxyacetone phosphate + a quinol [RHEA:18977]
